One subsystem of Pvulpinum (Penicillium-GEMs), a genome-scale metabolic model of Penicillium vulpinum: 3 reactions and 3 genes.
The model file names no subsystems; reactions are grouped by the subsystem or pathway that their identifiers have in BiGG, VMH, KEGG or MetaCyc, so a group may be only a fragment of its pathway.

reaction | equation | compartment | EC | gene rule | PMID
no name RXN-8442 | H+ + nicotinate + D-ribulose 1-phosphate => phosphate + beta-D-ribosylnicotinate | CCO-CYTOSOL | - | PENSP8T00000004757 | -
no name ENZRXN-19862 | beta-D-ribosylnicotinate + ATP => ADP + H+ + beta-nicotinate D-ribonucleotide | CCO-CYTOSOL | - | PENSP8T00000002505 | -
nicotinamide-beta-riboside hydrolase | 1-(beta-D ribofuranosyl)nicotinamide + H2O => H+ + nicotinamide + D-ribofuranose | CCO-CYTOSOL | - | PENSP8T00000004951 | -

Subsystem: pyridine nucleotide cycling (plants)